Inorganic Ion Transport and Metabolism in Methylophaga aminisulfidivorans MP
Subsystem of EMBL GEMs Methylophaga aminisulfidivorans MP, a genome-scale metabolic model of Methylophaga aminisulfidivorans MP. It holds 44 reactions and 33 genes.
The model file names no subsystems; reactions are grouped by the subsystem or pathway that their identifiers have in BiGG, VMH, KEGG or MetaCyc, so a group may be only a fragment of its pathway.

reaction | equation | compartment | EC | gene rule | PMID
ASR: Arsenate reductase | Arsenate + 2 Reduced glutathione -> Arsenite + Oxidized glutathione + H2O | cytosol | 1.20.4.1 | WP_007145803.1 | -
CAt6pp: Calcium / sodium antiporter (1:1) | Calcium [cytosol] + Sodium [periplasm] <-> Sodium [cytosol] + Calcium [periplasm] | several | - | QQL60_RS10220 [WP_007146907_1] | -
CLt3_2pp: Chloride transport out via proton antiport (2:1) (periplasm) | H+ [cytosol] + 2 Chloride [periplasm] -> 2 Chloride [cytosol] + H+ [periplasm] | several | - | - | -
CU1Opp: Cuprous Oxidase (Cu+1) | 4 Cu+ + 4 H+ + O2 -> 4 Cu2+ + 2 H2O | periplasm | 1.16.3 | WP_040576539.1 | -
CU2tpp: Copper transport in via permease (no H+) | Cu2+ [periplasm] -> Cu2+ [cytosol] | several | - | WP_007144543.1 | -
CU2abcpp: Copper (Cu+2) ABC transporter (periplasm) | ATP [cytosol] + Cu2+ [cytosol] + H2O [cytosol] -> ADP [cytosol] + H+ [cytosol] + Phosphate [cytosol] + Cu2+ [periplasm] | several | 3.6.3.4 | WP_007146152.1 | -
DHBSZ3FEtonex: 23dhbsz3  Fe III import | H+ [periplasm] + 2-3-dihydroxybenzoylserine trimer-Fe-III [extracellular space] -> H+ [cytosol] + 2-3-dihydroxybenzoylserine trimer-Fe-III [periplasm] | several | - | - | -
DHBSZ3FEabcpp: 23dhbsz3 Fe III transport via ABC system periplasm | ATP [cytosol] + H2O [cytosol] + 2-3-dihydroxybenzoylserine trimer-Fe-III [periplasm] -> ADP [cytosol] + H+ [cytosol] + Phosphate [cytosol] + 2-3-dihydroxybenzoylserine trimer-Fe-III [cytosol] | several | - | - | -
FEDHBZS3R3: Fe3dhbzs3 Fe III reduction and offloading | Reduced riboflavin + 2 2-3-dihydroxybenzoylserine trimer-Fe-III -> 2 Fe2+ + 2 H+ + Riboflavin + 2 2-3-dihydroxybenzoylserine trimer | cytosol | - | - | -
DHBZS3H: 23DHBS polymer hydrolase | H2O + 2-3-dihydroxybenzoylserine trimer -> 2,3-dihydroxybenzoylserine + 2-3-dihydroxybenzoylserine dimer | cytosol | - | - | -
DHBZS2H: 23DHBS polymer hydrolase | H2O + 2-3-dihydroxybenzoylserine dimer -> 2 2,3-dihydroxybenzoylserine | cytosol | - | - | -
FE2t3pp: Iron (Fe+2) transport out via proton antiport (periplasm) | Fe2+ [cytosol] + H+ [periplasm] -> H+ [cytosol] + Fe2+ [periplasm] | several | - | WP_040576219.1 | -
FE2abcpp: Iron (II) transport via ABC system (periplasm) | ATP [cytosol] + H2O [cytosol] + Fe2+ [periplasm] -> ADP [cytosol] + Fe2+ [cytosol] + H+ [cytosol] + Phosphate [cytosol] | several | - | WP_007144768.1 | -
FE2tpp: Iron (+2) transport in via permease (no H+) | Fe2+ [periplasm] -> Fe2+ [cytosol] | several | - | WP_007144543.1 | -
FEROpp: Ferroxidase | 4 Fe2+ + 4 H+ + O2 -> 4 Fe3+ + 2 H2O | periplasm | 1.16.3.1 | WP_040576539.1 | -
ENTERHpp: Enterobactin hydrolase | H2O [cytosol] + Enterochelin [periplasm] -> 2-3-dihydroxybenzoylserine trimer [periplasm] | several | - | - | -
DHBSZ3tex: 23dhbsz secretion | 2-3-dihydroxybenzoylserine trimer [periplasm] -> 2-3-dihydroxybenzoylserine trimer [extracellular space] | several | - | - | -
FDMO2: FMNH2-dependent monooxygenase (methanesulfonate) | Reduced FMN + Methanesulfonate + O2 -> Formaldehyde + FMN + H+ + H2O + Sulfite | cytosol | 1.14.14.5 | - | -
FDMO4: FMNH2-dependent monooxygenase (butanesulfonate) | Butanesulfonate + Reduced FMN + O2 -> Butanal + FMN + H+ + H2O + Sulfite | cytosol | 1.14.14.5 | - | -
MG2tpp: Magnesium (+2) transport in via diffusion | Magnesium [periplasm] -> Magnesium [cytosol] | several | - | WP_007144151.1 | -
MG2uabcpp: Magnesium (Mg+2) ABC transporter (ubtake, periplasm) | ATP [cytosol] + H2O [cytosol] + Magnesium [periplasm] -> ADP [cytosol] + H+ [cytosol] + Magnesium [cytosol] + Phosphate [cytosol] | several | 3.6.3.2 | QQL60_RS13120 [WP_007144220_1] or WP_007147049.1 | -
MOBDabcpp: Molybdate transport via ABC system (periplasm) | ATP [cytosol] + H2O [cytosol] + Molybdate [periplasm] -> ADP [cytosol] + H+ [cytosol] + Molybdate [cytosol] + Phosphate [cytosol] | several | 3.6.3.29 | (WP_007145652.1 and WP_007145653.1) or (WP_007145652.1 and WP_007145653.1 and WP_007145654.1) or (WP_007145108.1 and WP_007145109.1 and WP_007145110.1 and WP_007145113.1) | -
NAt3pp: Sodium transport out via proton antiport (cytoplasm to periplasm) | Sodium [cytosol] + H+ [periplasm] -> H+ [cytosol] + Sodium [periplasm] | several | - | QQL60_RS06535 [WP_007144881_1] or WP_007144980.1 or WP_007145750.1 | -
NH4tpp: Ammonia reversible transport (periplasm) | Ammonium [periplasm] <-> Ammonium [cytosol] | several | - | none (spontaneous) | -
NOtpp: NO transport (diffusion) | Nitric oxide [periplasm] <-> Nitric oxide [cytosol] | several | - | none (spontaneous) | -
O2tpp: O2 transport via diffusion (periplasm) | O2 [periplasm] <-> O2 [cytosol] | several | - | none (spontaneous) | -
PIuabcpp: Phosphate transport via ABC system (uptake, periplasm) | ATP [cytosol] + H2O [cytosol] + Phosphate [periplasm] -> ADP [cytosol] + H+ [cytosol] + 2 Phosphate [cytosol] | several | 3.6.3.27 | (WP_007143988.1 and WP_007143990.1 and QQL60_RS11470 [WP_007143991_1] and WP_040576296.1) or (pstS [WP_007146960_1] and WP_007146961.1 and pstB [WP_007146963_1] and WP_040576704.1) | -
SALCHS4FEabcpp: Salmochelin S4 Fe III transport via ABC system periplasm | ATP [cytosol] + H2O [cytosol] + Salmochelin-S4-Fe-III [periplasm] -> ADP [cytosol] + H+ [cytosol] + Phosphate [cytosol] + Salmochelin-S4-Fe-III [cytosol] | several | - | - | -
SALCHS4FER3: Salmochelin S4 Fe III reduction Fe III unloading | Reduced riboflavin + 2 Salmochelin-S4-Fe-III -> 2 Fe2+ + 2 H+ + Riboflavin + 2 Salmochelin-S4 | cytosol | - | - | -
SALCHS4tex: Salmochelin S4 transport secretion periplasm | H+ [periplasm] + Salmochelin-S4 [periplasm] -> H+ [cytosol] + Salmochelin-S4 [extracellular space] | several | - | - | -
SULabcpp: Sulfate transport via ABC system (periplasm) | ATP [cytosol] + H2O [cytosol] + Sulfate [periplasm] -> ADP [cytosol] + H+ [cytosol] + Phosphate [cytosol] + Sulfate [cytosol] | several | 3.6.3.25 | (WP_007145652.1 and WP_007145653.1 and WP_007145654.1) or (WP_007145108.1 and WP_007145109.1 and WP_007145110.1 and WP_007145113.1) | -
TSULabcpp: Thiosulfate transport via ABC system (periplasm) | ATP [cytosol] + H2O [cytosol] + Thiosulfate [periplasm] -> ADP [cytosol] + H+ [cytosol] + Phosphate [cytosol] + Thiosulfate [cytosol] | several | 3.6.3.25 | WP_007145108.1 and WP_007145109.1 and WP_007145110.1 and WP_007145113.1 | -
CD2t3pp: Cadmium (Cd+2) transport out via proton antiport (periplasm) | Cadmium [cytosol] + H+ [periplasm] -> H+ [cytosol] + Cadmium [periplasm] | several | - | WP_007146229.1 or WP_040576219.1 | -
CD2tpp: Cadmium (+2) transport in via permease (no H+) | Cadmium [periplasm] -> Cadmium [cytosol] | several | - | WP_007144543.1 | -
COBALT2t3pp: Cobalt (Co+2) transport out via proton antiport (periplasm) | Co2+ [cytosol] + H+ [periplasm] -> H+ [cytosol] + Co2+ [periplasm] | several | - | WP_007146229.1 or WP_040576219.1 | -
COBALT2tpp: Cobalt transport in via permease (no H+) | Co2+ [periplasm] -> Co2+ [cytosol] | several | - | WP_007144151.1 or WP_007144543.1 | -
Kt2pp: Potassium transport in via proton symport (periplasm) | H+ [periplasm] + Potassium [periplasm] -> H+ [cytosol] + Potassium [cytosol] | several | - | trkA [WP_007144197_1] or (WP_007143971.1 and trkA [WP_007144197_1]) | -
Kt3pp: Potassium transport out via proton antiport (periplasm) | Potassium [cytosol] + H+ [periplasm] -> H+ [cytosol] + Potassium [periplasm] | several | - | WP_007144040.1 or WP_007144797.1 or WP_007145750.1 | -
MN2t3pp: Manganese (Mn+2) transport out via proton antiport (periplasm) | Mn2+ [cytosol] + H+ [periplasm] -> H+ [cytosol] + Mn2+ [periplasm] | several | - | WP_007146229.1 or WP_040576219.1 | -
MN2tpp: Manganese transport in via permease (no H+) | Mn2+ [periplasm] -> Mn2+ [cytosol] | several | - | WP_007144543.1 | -
NI2t3pp: Nickle (Ni+2) transport out via proton antiport (periplasm) | Nickel [cytosol] + H+ [periplasm] -> H+ [cytosol] + Nickel [periplasm] | several | - | WP_007146229.1 or WP_040576219.1 | -
NI2tpp: Nickel (+2) transport in via permease (no H+) | Nickel [periplasm] -> Nickel [cytosol] | several | - | WP_007144151.1 | -
ZN2t3pp: Zinc (Zn+2) transport out via proton antiport (periplasm) | Zinc [cytosol] + H+ [periplasm] -> H+ [cytosol] + Zinc [periplasm] | several | - | WP_007146229.1 or WP_040576219.1 | -
ZN2tpp: Zinc transport in via permease (no H+) | Zinc [periplasm] -> Zinc [cytosol] | several | - | WP_007144543.1 | -

Genes: WP_007145803.1, QQL60_RS10220, WP_007146229.1, WP_040576219.1, WP_007144543.1, WP_007144151.1, WP_040576539.1, WP_007146152.1, WP_007144768.1, trkA, WP_007143971.1, WP_007144040.1, WP_007144797.1, WP_007145750.1, QQL60_RS13120, WP_007147049.1, WP_007145652.1, WP_007145653.1, WP_007145654.1, WP_007145108.1, WP_007145109.1, WP_007145110.1, WP_007145113.1, QQL60_RS06535, WP_007144980.1, WP_007143988.1, WP_007143990.1, QQL60_RS11470, WP_040576296.1, pstS, WP_007146961.1, pstB, WP_040576704.1